MapMan bin: Polyamine metabolism > polyamine degradation > FAD-dependent polyamine oxidase activities > polyamine oxidase (PAO5)
Species: Amborella trichopoda
Database: MapMan bin assignment (PLAZA 5.0)
Identifier: 8.5.2.3
Parent bin: Polyamine metabolism > polyamine degradation > FAD-dependent polyamine oxidase activities

Genes assigned to this bin (1):
- ATR0749G083
